Organism: Microbacterium caowuchunii. Proteins placed by automatic annotation (unreviewed entries).

Sub-pathway: CoA from (R)-pantothenate
Step 1 of 5: pantothenate kinase (EC 2.7.1.33). Genes: coaA (F6B40_12205, A0A5N0TCF3)
  (R)-pantothenate + ATP = (R)-4'-phosphopantothenate + ADP + H(+) [RHEA:16373]
Step 3 of 5: phosphopantothenoylcysteine decarboxylase (EC 4.1.1.36); phosphopantothenate--cysteine ligase (CTP) (EC 6.3.2.5). Genes: coaBC (F6B40_09745, A0A5N0TIC1)
  N-[(R)-4-phosphopantothenoyl]-L-cysteine + H(+) = (R)-4'-phosphopantetheine + CO2 [RHEA:16793]
  (R)-4'-phosphopantothenate + L-cysteine + CTP = N-[(R)-4-phosphopantothenoyl]-L-cysteine + CMP + diphosphate + H(+) [RHEA:19397]
Step 4 of 5: pantetheine-phosphate adenylyltransferase (EC 2.7.7.3). Genes: coaD (F6B40_04605, A0A5N0TIL7)
  (R)-4'-phosphopantetheine + ATP + H(+) = 3'-dephospho-CoA + diphosphate [RHEA:19801]
Step 5 of 5: dephospho-CoA kinase (EC 2.7.1.24). Genes: coaE (F6B40_01185, A0A5N0TL49)
  3'-dephospho-CoA + ATP = ADP + CoA + H(+) [RHEA:18245]

Pathway: coenzyme A biosynthesis (cofactor biosynthesis) in Microbacterium caowuchunii.
